L-arabinan degradation in Monascus purpureus

Class: Glycan metabolism. Proteins placed by automatic annotation (unreviewed entries).

Other members. Genes: MPDQ_002022 (A0A507R0N4), MPDQ_003800 (A0A507R1Z4)
